Organism: Falsiruegeria mediterranea M17. Proteins placed by automatic annotation (unreviewed entries).

Sub-pathway: (S)-malate from isocitrate
Step 2 of 2: malate synthase (EC 2.3.3.9). Genes: glcB (TRM7615_00839, A0A2R8C4K2)
  glyoxylate + acetyl-CoA + H2O = (S)-malate + CoA + H(+) [RHEA:18181]

Pathway: glyoxylate cycle (carbohydrate metabolism) in Falsiruegeria mediterranea M17.
